Organism: Caulobacter radicis. Proteins placed by automatic annotation (unreviewed entries).

Sub-pathway: 2-dehydro-3-deoxy-D-gluconate from pectin
Step 4 of 5: 5-dehydro-4-deoxy-D-glucuronate isomerase (EC 5.3.1.17). Genes: kduI (DDF65_05460, A0A2T9JTP0)
  5-dehydro-4-deoxy-D-glucuronate = 3-deoxy-D-glycero-2,5-hexodiulosonate [RHEA:23896]

Pathway: pectin degradation (glycan metabolism) in Caulobacter radicis.
